Fructan biosynthesis

Organism: Capsella rubella
Source: Plant Reactome R-CRU-1119360; GO: fructan biosynthetic process (GO:0010146)

Inferred computationally, by protein orthology, from the curated rice pathway; names of forms and residue numbers follow that pathway's proteins.

Parent pathway: Carbohydrate metabolism

Steps:

Step 1: sucrose+sucrose->1-kestotriose+beta-D-glucose
Inputs: 2 Suc
Outputs: 1-kestotriose + beta-D-glucose
Takes place in: cytosol
Enzyme or catalyst: Homologues of glycosyl hydrolases (LOC_OS02G01590.1), sucrose 1F-fructosyltransferase activity (EC 2.4.1.99)
Where:
  Suc = sucrose
  1-kestotriose = 1-kestose
  beta-D-glucose = D-glucopyranose
  Homologues of glycosyl hydrolases (LOC_OS02G01590.1) = any of Carubv10019930m, Carubv10008995m, Carubv10019944m

Genes (3): Carubv10008995m, Carubv10019930m, Carubv10019944m